Cofactor and Prosthetic Group Biosynthesis in Acuticoccus yangtzensis JL1095
Subsystem of EMBL GEMs Acuticoccus yangtzensis JL1095, a genome-scale metabolic model of Acuticoccus yangtzensis JL1095. It holds 118 reactions and 100 genes.
The model file names no subsystems; reactions are grouped by the subsystem or pathway that their identifiers have in BiGG, VMH, KEGG or MetaCyc, so a group may be only a fragment of its pathway.

1. 4-aminobenzoate synthase, EC 4.1.3.38
   4-amino-4-deoxychorismate -> 4-Aminobenzoate + H+ + Pyruvate  (cytosol)
   Genes: WP_083548527.1

2. Dihydropteroate synthase, EC 2.5.1.15
   4-Aminobenzoate + 6-hydroxymethyl-dihydropterin pyrophosphate -> Dihydropteroate + Diphosphate  (cytosol)
   Genes: WP_075219211.1

3. Dihydrofolate synthase, EC 6.3.2.17
   ATP + Dihydropteroate + L-Glutamate -> ADP + 7,8-Dihydrofolate + H+ + Phosphate  (cytosol)
   Genes: WP_075219211.1 or WP_075219812.1

4. Dihydrofolate reductase, EC 1.5.1.3
   7,8-Dihydrofolate + H+ + NADPH <-> NADP+ + 5,6,7,8-Tetrahydrofolate  (cytosol)
   Genes: WP_075219182.1

5. 4-amino-2-methyl-5-phosphomethylpyrimidine synthetase
   5-amino-1-(5-phospho-D-ribosyl)imidazole + H2O -> 4-Amino-2-methyl-5-phosphomethylpyrimidine + 2 Formate + 4 H+  (cytosol)
   Genes: WP_075220278.1

6. Phosphomethylpyrimidine kinase, EC 2.7.4.7
   4-Amino-2-methyl-5-phosphomethylpyrimidine + ATP -> 2-Methyl-4-amino-5-hydroxymethylpyrimidine diphosphate + ADP  (cytosol)
   Genes: WP_075221524.1

7. 2-Methyl-4-amino-5-hydroxymethylpyrimidine diphosphatase
   2-Methyl-4-amino-5-hydroxymethylpyrimidine diphosphate + H2O -> 4-Amino-2-methyl-5-phosphomethylpyrimidine + H+ + Phosphate  (cytosol)
   Genes: WP_075219266.1

8. Thiamine-phosphate diphosphorylase, EC 2.5.1.3
   2-Methyl-4-amino-5-hydroxymethylpyrimidine diphosphate + 4-Methyl-5-(2-phosphoethyl)-thiazole + H+ -> Diphosphate + Thiamin monophosphate  (cytosol)
   Genes: WP_083660255.1

9. Thiamine-phosphate kinase, EC 2.7.4.16
   ATP + Thiamin monophosphate -> ADP + Thiamine diphosphate  (cytosol)
   Genes: WP_075220740.1 or WP_075221026.1

10. Thiamin pyrophosphatase, EC 3.6.1.15
   H2O + Thiamine diphosphate -> H+ + Phosphate + Thiamin monophosphate  (cytosol)
   Genes: WP_075219266.1

11. 4-amino-2-methyl-5-phosphomethylpyrimidine synthetase
   5-amino-1-(5-phospho-D-ribosyl)imidazole + H2O + NAD+ -> 4-Amino-2-methyl-5-phosphomethylpyrimidine + 2 Formate + 3 H+ + NADH  (cytosol)
   Genes: WP_075220278.1

12. Biotin synthase, EC 2.8.1.6
   Dethiobiotin + 2 Sulfur <-> Biotin + Hydrogen sulfide  (cytosol)

13. 3,4-Dihydroxy-2-butanone-4-phosphate synthase, EC 4.1.99.12
   D-Ribulose 5-phosphate -> 3,4-dihydroxy-2-butanone 4-phosphate + Formate + H+  (cytosol)
   Genes: WP_075222342.1 or WP_083660052.1

14. Riboflavin synthase, EC 2.5.1.78
   4-(1-D-Ribitylamino)-5-aminouracil + 3,4-dihydroxy-2-butanone 4-phosphate -> 6,7-Dimethyl-8-(1-D-ribityl)lumazine + 2 H2O + Phosphate  (cytosol)

15. Riboflavin synthase, EC 2.5.1.9
   2 6,7-Dimethyl-8-(1-D-ribityl)lumazine -> 4-(1-D-Ribitylamino)-5-aminouracil + Riboflavin  (cytosol)
   Genes: WP_075221022.1 or WP_075221023.1

16. Riboflavin kinase, EC 2.7.1.26
   ATP + Riboflavin -> ADP + FMN + H+  (cytosol)
   Genes: WP_075220270.1

17. FMN adenylyltransferase, EC 2.7.7.2
   ATP + FMN + H+ -> FAD + Diphosphate  (cytosol)
   Genes: WP_075220270.1

18. FMN reductase, EC 1.5.1.42
   FMN + H+ + NADH -> Reduced FMN + NAD+  (cytosol)
   Genes: WP_075221606.1 or WP_075221643.1

19. FMN reductase, EC 1.5.1.39
   FMN + H+ + NADPH -> Reduced FMN + NADP+  (cytosol)
   Genes: WP_075221643.1

20. 1-Deoxy-D-xylulose kinase, EC 2.7.1
   ATP + 1-deoxy-D-xylulose -> ADP + 1-deoxy-D-xylulose 5-phosphate + H+  (cytosol)
   Genes: WP_075219012.1 or WP_075219919.1

21. 1-deoxy-D-xylulose reductoisomerase, EC 1.1.1.267
   1-deoxy-D-xylulose 5-phosphate + H+ + NADPH -> 2-C-methyl-D-erythritol 4-phosphate + NADP+  (cytosol)
   Genes: WP_075219294.1

22. 2-C-methyl-D-erythritol 4-phosphate cytidylyltransferase, EC 2.7.7.60
   2-C-methyl-D-erythritol 4-phosphate + CTP + H+ -> 4-(cytidine 5'-diphospho)-2-C-methyl-D-erythritol + Diphosphate  (cytosol)
   Genes: WP_075222910.1

23. 4-(cytidine 5'-diphospho)-2-C-methyl-D-erythritol kinase, EC 2.7.1.148
   4-(cytidine 5'-diphospho)-2-C-methyl-D-erythritol + ATP -> 2-phospho-4-(cytidine 5'-diphospho)-2-C-methyl-D-erythritol + ADP + H+  (cytosol)
   Genes: WP_083659968.1

24. 2-C-methyl-D-erythritol 2,4-cyclodiphosphate synthase, EC 4.6.1.12
   2-phospho-4-(cytidine 5'-diphospho)-2-C-methyl-D-erythritol -> 2-C-methyl-D-erythritol 2,4-cyclodiphosphate + CMP  (cytosol)
   Genes: WP_075222910.1

25. 2C-methyl-D-erythritol 2,4 cyclodiphosphate dehydratase
   2-C-methyl-D-erythritol 2,4-cyclodiphosphate + NADH -> 1-hydroxy-2-methyl-2-(E)-butenyl 4-diphosphate + H2O + NAD+  (cytosol)
   Genes: WP_075219516.1 or WP_075220541.1

26. 1-hydroxy-2-methyl-2-(E)-butenyl 4-diphosphate reductase (dmpp), EC 1.17.1.2
   H+ + 1-hydroxy-2-methyl-2-(E)-butenyl 4-diphosphate + NADH -> Dimethylallyl diphosphate + H2O + NAD+  (cytosol)
   Genes: WP_075219084.1 or WP_075219352.1

27. Dimethylallyltranstransferase, EC 2.5.1.1
   Dimethylallyl diphosphate + Isopentenyl diphosphate -> Geranyl diphosphate + Diphosphate  (cytosol)
   Genes: WP_075222317.1

28. Geranyltranstransferase, EC 2.5.1.10
   Geranyl diphosphate + Isopentenyl diphosphate -> Farnesyl diphosphate + Diphosphate  (cytosol)
   Genes: WP_075220185.1 or WP_075222317.1

29. Heme O synthase, EC 2.5.1.-
   Farnesyl diphosphate + H2O + Protoheme -> Heme O + Diphosphate  (cytosol)
   Genes: WP_075222489.1

30. Octaprenyl pyrophosphate synthase, EC 2.5.1.90
   Farnesyl diphosphate + 5 Isopentenyl diphosphate -> All-trans-Octaprenyl diphosphate + 5 Diphosphate  (cytosol)
   Genes: WP_083552764.1

31. 1,4-dihydroxy-2-naphthoate octaprenyltransferase
   1,4-Dihydroxy-2-naphthoate + All-trans-Octaprenyl diphosphate -> 2-Demethylmenaquinone 8 + CO2 + H+ + Diphosphate  (cytosol)

32. S-adenosylmethione:2-demethylmenaquinone methyltransferase
   2-Demethylmenaquinone 8 + S-Adenosyl-L-methionine -> S-Adenosyl-L-homocysteine + H+ + Menaquinone 8  (cytosol)
   Genes: WP_075219370.1 or WP_075222636.1

33. Hydroxybenzoate octaprenyltransferase, EC 2.5.1.39
   4-Hydroxybenzoate + All-trans-Octaprenyl diphosphate -> 3-Octaprenyl-4-hydroxybenzoate + Diphosphate  (cytosol)
   Genes: WP_075222076.1

34. Octaprenyl-hydroxybenzoate decarboxylase, EC 4.1.1.98
   3-Octaprenyl-4-hydroxybenzoate + H+ -> 2-Octaprenylphenol + CO2  (cytosol)

35. 2-Octaprenylphenol hydroxylase
   2-Octaprenylphenol + 0.5 O2 -> 2-Octaprenyl-6-hydroxyphenol  (cytosol)
   Genes: WP_075219369.1

36. Undecaprenyl diphosphate synthase, EC 2.5.1, 2.5.1.31, 2.5.1.
   Farnesyl diphosphate + 8 Isopentenyl diphosphate -> 8 Diphosphate + Undecaprenyl diphosphate  (cytosol)
   Genes: WP_083660051.1

37. 1-hydroxy-2-methyl-2-(E)-butenyl 4-diphosphate reductase (ipdp), EC 1.17.1.2
   H+ + 1-hydroxy-2-methyl-2-(E)-butenyl 4-diphosphate + NADH -> H2O + Isopentenyl diphosphate + NAD+  (cytosol)
   Genes: WP_075219084.1 or WP_075219352.1

38. Pyridoxine 5'-phosphate synthase
   1-deoxy-D-xylulose 5-phosphate + NAD+ + O-Phospho-4-hydroxy-L-threonine -> CO2 + H+ + 2 H2O + NADH + Pyridoxine 5'-phosphate + Phosphate  (cytosol)
   Genes: WP_075220235.1

39. Pyridoxine 5'-phosphate oxidase, EC 1.4.3.5
   O2 + Pyridoxine 5'-phosphate -> Hydrogen peroxide + Pyridoxal 5'-phosphate  (cytosol)
   Genes: WP_083660047.1 or WP_083660208.1

40. D-alanine transaminase
   D-Alanine + Pyridoxal 5'-phosphate -> Pyridoxamine 5'-phosphate + Pyruvate  (cytosol)
   Genes: WP_075221019.1

41. Hypothetical enyme, EC 3.1.3.74
   H2O + Pyridoxamine 5'-phosphate -> Phosphate + Pyridoxamine  (cytosol)

42. Pyridoxamine kinase, EC 2.7.1.35
   ATP + Pyridoxamine -> ADP + H+ + Pyridoxamine 5'-phosphate  (cytosol)
   Genes: WP_083660105.1

43. Pyridoxamine 5'-phosphate oxidase, EC 1.4.3.5
   H2O + O2 + Pyridoxamine 5'-phosphate -> Hydrogen peroxide + Ammonium + Pyridoxal 5'-phosphate  (cytosol)
   Genes: WP_083660047.1 or WP_083660208.1

44. Alanine transaminase
   L-Alanine + Pyridoxal 5'-phosphate -> Pyridoxamine 5'-phosphate + Pyruvate  (cytosol)
   Genes: WP_075221019.1

45. Thiazole phosphate synthesis
   ATP + L-Cysteine + 1-deoxy-D-xylulose 5-phosphate + L-Tyrosine -> 4-Methyl-5-(2-phosphoethyl)-thiazole + L-Alanine + AMP + CO2 + H+ + H2O + Diphosphate + 4-Hydroxy-benzyl alcohol  (cytosol)
   Genes: WP_075221026.1 or WP_075223054.1

46. Erythrose 4-phosphate dehydrogenase, EC 1.2.1.72
   D-Erythrose 4-phosphate + H2O + NAD+ <-> 4-Phospho-D-erythronate + 2 H+ + NADH  (cytosol)
   Genes: WP_075220975.1

47. Erythronate 4-phosphate (4per) dehydrogenase, EC 1.1.1.290
   4-Phospho-D-erythronate + NAD+ <-> H+ + NADH + 2-Oxo-3-hydroxy-4-phosphobutanoate  (cytosol)
   Genes: WP_075222384.1

48. O-Phospho-4-hydroxy-L-threonine:2-oxoglutarate aminotransferase, EC 2.6.1.52
   L-Glutamate + 2-Oxo-3-hydroxy-4-phosphobutanoate <-> 2-Oxoglutarate + O-Phospho-4-hydroxy-L-threonine  (cytosol)

49. 4-Hydroxy-L-threonine synthase, EC 4.2.3.1
   H2O + O-Phospho-4-hydroxy-L-threonine -> 4-Hydroxy-L-threonine + Phosphate  (cytosol)
   Genes: WP_075219846.1

50. 4-Hydroxy-L-threonine kinase, EC 2.7.1
   4-Hydroxy-L-threonine + ATP -> ADP + H+ + O-Phospho-4-hydroxy-L-threonine  (cytosol)

51. GDP diphosphokinase, EC 2.7.6.5
   ATP + GDP -> AMP + H+ + Guanosine 3',5'-bis(diphosphate)  (cytosol)
   Genes: WP_075220163.1

52. Guanosine-3',5'-bis(diphosphate) 3'-diphosphatase, EC 3.1.7.2
   H2O + Guanosine 3',5'-bis(diphosphate) -> GDP + Diphosphate  (cytosol)
   Genes: WP_075220163.1

53. Gamma-glutamylcysteine synthetase, EC 6.3.2.2
   ATP + L-Cysteine + L-Glutamate -> ADP + Gamma-L-Glutamyl-L-cysteine + H+ + Phosphate  (cytosol)

54. Glutathione synthetase, EC 6.3.2.3
   ATP + Gamma-L-Glutamyl-L-cysteine + Glycine -> ADP + Reduced glutathione + H+ + Phosphate  (cytosol)
   Genes: WP_075220577.1

55. Formaldehyde glutathione ligase (spontaneous), EC 4.4.1.22
   Formaldehyde + Reduced glutathione <-> Hydroxymethylglutathione  (cytosol)
   Genes: none (spontaneous)

56. Formaldehyde dehydrogenase, EC 1.1.1, 1.1.1.284
   Hydroxymethylglutathione + NAD+ <-> S-Formylglutathione + H+ + NADH  (cytosol)
   Genes: WP_075220907.1

57. S-Formylglutathione hydralase, EC 3.1.2.12
   S-Formylglutathione + H2O -> Formate + Reduced glutathione + H+  (cytosol)
   Genes: WP_075220909.1 or WP_075221921.1

58. Glutathione oxidoreductase, EC 1.8.1.7
   Oxidized glutathione + H+ + NADPH <-> 2 Reduced glutathione + NADP+  (cytosol)
   Genes: WP_075220899.1

59. Glutathione hydralase (periplasmic), EC 3.4.19, 3.4.19.13
   Reduced glutathione + H2O -> Cys-Gly + L-Glutamate  (periplasm)
   Genes: WP_075222374.1

60. GTP cyclohydrolase I, EC 3.5.4.16
   GTP + H2O -> 2-Amino-4-hydroxy-6-(erythro-1,2,3-trihydroxypropyl)dihydropteridine triphosphate + Formate + H+  (cytosol)
   Genes: WP_075220464.1

61. Dihydroneopterin triphosphate pyrophosphatase, EC 3.6.1.67
   2-Amino-4-hydroxy-6-(erythro-1,2,3-trihydroxypropyl)dihydropteridine triphosphate + H2O -> Dihydroneopterin monophosphate + H+ + Diphosphate  (cytosol)
   Genes: WP_075219286.1 or WP_075221891.1 or WP_083659908.1 or WP_083659974.1

62. Dihydroneopterin monophosphate dephosphorylase, EC 3.6.1.-
   Dihydroneopterin monophosphate + H2O -> Dihydroneopterin + Phosphate  (cytosol)
   Genes: WP_075219286.1 or WP_075219795.1 or WP_083659908.1 or WP_083659974.1

63. Dihydroneopterin aldolase reversible, EC 4.1.2.25
   Dihydroneopterin <-> 6-hydroxymethyl dihydropterin + Glycolaldehyde  (cytosol)
   Genes: WP_075222433.1

64. 6-hydroxymethyl-dihydropterin pyrophosphokinase, EC 2.7.6.3
   6-hydroxymethyl dihydropterin + ATP -> 6-hydroxymethyl-dihydropterin pyrophosphate + AMP + H+  (cytosol)
   Genes: WP_083659923.1

65. GTP cyclohydrolase II (25drapp), EC 3.5.4.25
   GTP + 3 H2O -> 2,5-Diamino-6-(ribosylamino)-4-(3H)-pyrimidinone 5'-phosphate + Formate + 2 H+ + Diphosphate  (cytosol)
   Genes: WP_075222342.1 or WP_083660052.1

66. Diaminohydroxyphosphoribosylaminopryrimidine deaminase (25drapp), EC 3.5.4.26
   2,5-Diamino-6-(ribosylamino)-4-(3H)-pyrimidinone 5'-phosphate + H+ + H2O -> 5-Amino-6-(5'-phosphoribosylamino)uracil + Ammonium  (cytosol)
   Genes: WP_075221021.1

67. 5-amino-6-(5-phosphoribosylamino)uracil reductase, EC 1.1.1.193
   5-Amino-6-(5'-phosphoribosylamino)uracil + H+ + NADPH -> 5-Amino-6-(5'-phosphoribitylamino)uracil + NADP+  (cytosol)
   Genes: WP_075221021.1

68. Pyrimidine phosphatase, EC 3.1.3.-
   5-Amino-6-(5'-phosphoribitylamino)uracil + H2O -> 4-(1-D-Ribitylamino)-5-aminouracil + Phosphate  (cytosol)

69. GTP diphosphokinase, EC 2.7.6.5
   ATP + GTP -> AMP + Guanosine 3'-diphosphate 5'-triphosphate + H+  (cytosol)
   Genes: WP_075220163.1

70. Guanosine 3'-diphosphate 5'-triphosphate 3'-diphosphatase, EC 3.1.7.2
   Guanosine 3'-diphosphate 5'-triphosphate + H2O -> GTP + Diphosphate  (cytosol)
   Genes: WP_075220163.1

71. Hydroxymethylpyrimidine kinase (ATP), EC 2.7.1.49
   4-Amino-5-hydroxymethyl-2-methylpyrimidine + ATP -> 4-Amino-2-methyl-5-phosphomethylpyrimidine + ADP + H+  (cytosol)
   Genes: WP_075221524.1 or WP_083660105.1

72. Isochorismate synthase, EC 5.4.4.2
   Chorismate <-> Isochorismate  (cytosol)

73. Lipoyl(octanoyl) transferase
   H+ + Octanoyl-ACP (n-C8:0ACP) -> Acyl carrier protein + Octanoate (protein bound)  (cytosol)
   Genes: WP_075221856.1

74. Lipoate synthase
   [4Fe-4S] iron-sulfur cluster + 2 S-Adenosyl-L-methionine + H+ + NAD+ + Octanoate (protein bound) -> [2Fe-2S] iron-sulfur cluster + 2 5'-Deoxyadenosine + 2 Fe2+ + Lipoate (protein bound) + 2 L-Methionine + NADH  (cytosol)
   Genes: WP_075219504.1

75. Biotin synthase
   [2Fe-2S] iron-sulfur cluster + S-Adenosyl-L-methionine + Dethiobiotin -> [2Fe-1S] desulfurated iron-sulfur cluster + Biotin + 5'-Deoxyadenosine + H+ + L-Methionine  (cytosol)

76. ISC [2Fe-2S] regeneration
   [2Fe-1S] desulfurated iron-sulfur cluster + IscS with bound sulfur + IscU scaffold protein -> 4 H+ + IscS sulfur acceptor protein + IscU with bound [2Fe-2S] cluster  (cytosol)
   Genes: WP_075219312.1 and WP_075221278.1

77. ISC Cysteine desulfuration
   L-Cysteine + IscS sulfur acceptor protein -> L-Alanine + IscS with bound sulfur  (cytosol)
   Genes: WP_075221278.1

78. ISC [2Fe-2S] Synthesis II
   FADH2 + 2 Fe2+ + 2 IscS with bound sulfur + IscU with bound [2Fe-2S] cluster -> FAD + 6 H+ + 2 IscS sulfur acceptor protein + IscU with two bound [2Fe-2S] clusters  (cytosol)
   Genes: WP_075219312.1 and WP_075221278.1

79. ISC [4Fe-4S] Reduction
   FADH2 + 2 H+ + IscU with two bound [2Fe-2S] clusters -> FAD + IscU with bound [4Fe-4S] cluster  (cytosol)
   Genes: WP_075219312.1 and WP_075221278.1

80. ISC [4Fe-4S] Transfer
   4 H+ + IscU with bound [4Fe-4S] cluster -> [4Fe-4S] iron-sulfur cluster + IscU scaffold protein  (cytosol)
   Genes: WP_075219312.1 and WP_075221278.1

81. ISC [2Fe-2S] Transfer
   4 H+ + IscU with bound [2Fe-2S] cluster -> [2Fe-2S] iron-sulfur cluster + IscU scaffold protein  (cytosol)
   Genes: WP_075219312.1 and WP_075221278.1

82. SUF [2Fe-2S] regeneration
   [2Fe-1S] desulfurated iron-sulfur cluster + ATP + H2O + SufBCD scaffold complex + SufSE with bound sulfur -> ADP + 5 H+ + Phosphate + SufBCD with bound [2Fe-2S] cluster + SufSE sulfur acceptor complex  (cytosol)
   Genes: WP_075221273.1 and WP_075221274.1 and WP_075221275.1 and WP_075221277.1 and WP_075221476.1

83. SUF [2Fe-2S] Transfer
   4 H+ + SufBCD with bound [2Fe-2S] cluster -> [2Fe-2S] iron-sulfur cluster + SufBCD scaffold complex  (cytosol)
   Genes: WP_075221272.1 and WP_075221274.1 and WP_075221275.1 and WP_075221277.1

84. SUF Cysteine desulfuration
   L-Cysteine + SufSE sulfur acceptor complex -> L-Alanine + SufSE with bound sulfur  (cytosol)
   Genes: WP_075221273.1 and WP_075221476.1

85. 5'-deoxyadenosine nuclosidase
   5'-Deoxyadenosine + H2O -> 5'-deoxyribose + Adenine  (cytosol)
   Genes: WP_075221809.1

86. Ferrochelatase, EC 4.99.1.1
   Fe2+ + Protoporphyrin -> 2 H+ + Protoheme  (cytosol)
   Genes: WP_083660123.1

87. Sirohydrochlorin ferrochelatase, EC 4.99.1.4
   Fe2+ + Sirohydrochlorin -> 3 H+ + Siroheme  (cytosol)
   Genes: WP_083660473.1

88. 3-methyl-2-oxobutanoate hydroxymethyltransferase, EC 2.1.2.11
   3-Methyl-2-oxobutanoate + H2O + 5,10-Methylenetetrahydrofolate -> 2-Dehydropantoate + 5,6,7,8-Tetrahydrofolate  (cytosol)

89. 2-dehydropantoate 2-reductase, EC 1.1.1.169
   2-Dehydropantoate + H+ + NADPH -> NADP+ + (R)-Pantoate  (cytosol)
   Genes: WP_075220819.1 or WP_075220912.1

90. Pantothenate synthase, EC 6.3.2.1
   Beta-Alanine + ATP + (R)-Pantoate -> AMP + H+ + (R)-Pantothenate + Diphosphate  (cytosol)
   Genes: WP_083660042.1

91. Pantothenate kinase, EC 2.7.1.33
   ATP + (R)-Pantothenate -> D-4'-Phosphopantothenate + ADP + H+  (cytosol)
   Genes: WP_075220653.1

92. Phosphopantothenate-cysteine ligase, EC 6.3.2.5
   D-4'-Phosphopantothenate + CTP + L-Cysteine -> N-((R)-4-Phosphopantothenoyl)-L-cysteine + CMP + H+ + Diphosphate  (cytosol)
   Genes: WP_075220580.1

93. Phosphopantothenoylcysteine decarboxylase, EC 4.1.1.36
   N-((R)-4-Phosphopantothenoyl)-L-cysteine + H+ -> CO2 + Pantetheine 4'-phosphate  (cytosol)
   Genes: WP_075220580.1

94. Pantetheine-phosphate adenylyltransferase, EC 2.7.7.3
   ATP + H+ + Pantetheine 4'-phosphate -> Dephospho-CoA + Diphosphate  (cytosol)
   Genes: WP_075219124.1

95. Dephospho-CoA kinase, EC 2.7.1.24
   ATP + Dephospho-CoA -> ADP + CoA + H+  (cytosol)
   Genes: WP_075220612.1

96. NAD diphosphatase, EC 3.6.1.9
   H2O + NAD+ -> AMP + 2 H+ + NMN  (cytosol)
   Genes: WP_075220895.1 or WP_075221970.1

97. Nicotinamide-nucleotide adenylyltransferase, EC 2.7.7.18
   ATP + H+ + NMN -> NAD+ + Diphosphate  (cytosol)
   Genes: WP_075221617.1

98. NAD kinase, EC 2.7.1.23
   ATP + NAD+ -> ADP + H+ + NADP+  (cytosol)
   Genes: WP_083660070.1

99. Nicotinamidase, EC 3.5.1.19
   H2O + Nicotinamide -> Nicotinate + Ammonium  (cytosol)
   Genes: WP_075221106.1 or WP_075222141.1

100. Nicotinic acid mononucleotide pyrophosphorylase, EC 6.3.4.21
   ATP + H2O + Nicotinate + 5-Phospho-alpha-D-ribose 1-diphosphate -> ADP + Nicotinate D-ribonucleotide + Phosphate + Diphosphate  (cytosol)
   Genes: WP_075219014.1

101. Pyridoxal kinase, EC 2.7.1.35
   ATP + Pyridoxal -> ADP + H+ + Pyridoxal 5'-phosphate  (cytosol)
   Genes: WP_083660105.1

102. Pyridoxine kinase, EC 2.7.1.35
   ATP + Pyridoxine -> ADP + H+ + Pyridoxine 5'-phosphate  (cytosol)
   Genes: WP_083660105.1

103. O-succinylbenzoate-CoA synthase, EC 4.2.1.113
   2-Succinyl-6-hydroxy-2,4-cyclohexadiene-1-carboxylate -> H2O + O-Succinylbenzoate  (cytosol)
   Genes: WP_083552278.1

104. O-succinylbenzoate-CoA ligase, EC 6.2.1.26
   ATP + CoA + O-Succinylbenzoate -> AMP + Diphosphate + O-Succinylbenzoyl-CoA  (cytosol)
   Genes: WP_075221907.1

105. 1,4-dihydroxy-2-napthoyl-CoA synthase
   H+ + O-Succinylbenzoyl-CoA -> 1,4-dihydroxy-2-napthoyl-CoA + H2O  (cytosol)

106. 1,4-dihydroxy-2-napthoyl-CoA thioesterase
   1,4-dihydroxy-2-napthoyl-CoA + H2O -> CoA + 1,4-Dihydroxy-2-naphthoate + H+  (cytosol)
   Genes: WP_075220272.1

107. Coproporphyrinogen oxidase (O2 required), EC 1.3.3.3
   Coproporphyrinogen III + 2 H+ + O2 -> 2 CO2 + 2 H2O + Protoporphyrinogen IX  (cytosol)
   Genes: WP_075220666.1 or WP_075221918.1

108. Protoporphyrinogen oxidase (aerobic), EC 1.3.3.4
   1.5 O2 + Protoporphyrinogen IX -> 3 H2O + Protoporphyrin  (cytosol)
   Genes: WP_075220616.1

109. Oxygen Independent coproporphyrinogen-III oxidase, EC 1.3.99.22
   2 S-Adenosyl-L-methionine + Coproporphyrinogen III -> 2 CO2 + 2 5'-Deoxyadenosine + 2 L-Methionine + Protoporphyrinogen IX  (cytosol)
   Genes: WP_075220666.1 or WP_075221457.1

110. Glutamate-1-semialdehyde aminotransferase, EC 5.4.3.8
   L-Glutamate 1-semialdehyde <-> 5-Amino-4-oxopentanoate  (cytosol)
   Genes: WP_075219661.1

111. Porphobilinogen synthase, EC 4.2.1.24
   2 5-Amino-4-oxopentanoate -> H+ + 2 H2O + Porphobilinogen  (cytosol)
   Genes: WP_075221011.1

112. Hydroxymethylbilane synthase, EC 4.3.1.8
   H2O + 4 Porphobilinogen -> Hydroxymethylbilane + 4 Ammonium  (cytosol)
   Genes: WP_075221973.1

113. Uroporphyrinogen-III synthase, EC 4.2.1.75
   Hydroxymethylbilane -> H2O + Uroporphyrinogen III  (cytosol)

114. Uroporphyrinogen methyltransferase, EC 2.1.1.107
   2 S-Adenosyl-L-methionine + Uroporphyrinogen III -> 2 S-Adenosyl-L-homocysteine + Dihydrosirohydrochlorin + H+  (cytosol)
   Genes: WP_083660473.1

115. Sirohydrochlorin dehydrogenase (NAD), EC 1.3.1.76
   Dihydrosirohydrochlorin + NAD+ -> H+ + NADH + Sirohydrochlorin  (cytosol)
   Genes: WP_083660473.1

116. Uroporphyrinogen decarboxylase (uroporphyrinogen III), EC 4.1.1.37
   4 H+ + Uroporphyrinogen III -> 4 CO2 + Coproporphyrinogen III  (cytosol)
   Genes: WP_075220615.1

117. Glutamyl-tRNA reductase, EC 1.2.1.70
   L-Glutamyl-tRNA(Glu) + H+ + NADPH -> L-Glutamate 1-semialdehyde + NADP+ + TRNA (Glu)  (cytosol)

118. Glutamyl-tRNA synthetase, EC 6.1.1.24
   ATP + L-Glutamate + TRNA (Glu) -> AMP + L-Glutamyl-tRNA(Glu) + Diphosphate  (cytosol)
   Genes: WP_075219702.1 or WP_075220091.1